5-phospho-alpha-D-ribose 1-diphosphate biosynthesis in Izhakiella capsodis

Class: Metabolic intermediate biosynthesis. Proteins placed by automatic annotation (unreviewed entries).

Sub-pathway: 5-phospho-alpha-D-ribose 1-diphosphate from D-ribose 5-phosphate (route I)
Step 1 of 1: ribose-phosphate diphosphokinase (EC 2.7.6.1). Genes: prs (SAMN05216516_101425, A0A1I4UY35)
  D-ribose 5-phosphate + ATP = 5-phospho-alpha-D-ribose 1-diphosphate + AMP + H(+) [RHEA:15609]

Not placed at a step:
Member: phosphopentomutase (EC 5.4.2.7). Genes: deoB (SAMN05216516_103186, A0A1I4WZ89)
  alpha-D-ribose 1-phosphate = D-ribose 5-phosphate [RHEA:18793]
  2-deoxy-alpha-D-ribose 1-phosphate = 2-deoxy-D-ribose 5-phosphate [RHEA:27658]
